PWY-8184 in Candidatus Gallimonas gallistercoris
Subsystem of SRR22360824_bin.21 (ParkinsonLab/Chicken_microbiome), a genome-scale metabolic model of Candidatus Gallimonas gallistercoris. It holds 3 reactions and 3 genes.

1. L-Leucine:2-oxoglutarate aminotransferase (rxn00806_c0), EC 2.6.1.42
   2-Oxoglutarate + L-Leucine <-> L-Glutamate + 4MOP  (cytosol)
   Genes: k141_3051_2035_923

2. L-Valine:2-oxoglutarate aminotransferase (rxn00903_c0), EC 2.6.1.42
   2-Oxoglutarate + L-Valine <-> L-Glutamate + 3-Methyl-2-oxobutanoate  (cytosol)
   Genes: k141_204485_17714_18532

3. L-Isoleucine:2-oxoglutarate aminotransferase (rxn01575_c0), EC 2.6.1.42
   2-Oxoglutarate + L-Isoleucine <-> L-Glutamate + 3MOP  (cytosol)
   Genes: k141_122065_148_1398